NADH dehydrogenase in Kozakia baliensis DSM 14400

Genome GCF_001787335.1 (Alphaproteobacteria); 12 of 15 orthologous groups present.

- NuoB, NADH:ubiquinone oxidoreductase 20 kD subunit (chain B) or related Fe-S oxidoreductase (COG0377; EC 7.1.1.2): A0U89_RS00960 (WP_029603768.1, 213 aa)
  a ubiquinone + NADH + 5 H(+)(in) = a ubiquinol + NAD(+) + 4 H(+)(out)
- NuoK, NADH:ubiquinone oxidoreductase subunit 11 or 4L (chain K) (COG0713; EC 7.1.1.2): A0U89_RS01000 (WP_070401786.1, 103 aa)
  a ubiquinone + NADH + 5 H(+)(in) = a ubiquinol + NAD(+) + 4 H(+)(out)
- NuoA, NADH:ubiquinone oxidoreductase subunit 3 (chain A) (COG0838; EC 7.1.1.2): A0U89_RS00955 (WP_070403522.1, 151 aa)
  a ubiquinone + NADH + 5 H(+)(in) = a ubiquinol + NAD(+) + 4 H(+)(out)
- NuoJ, NADH:ubiquinone oxidoreductase subunit 6 (chain J) (COG0839; EC 7.1.1.2): A0U89_RS00995 (WP_029603775.1, 168 aa)
  a ubiquinone + NADH + 5 H(+)(in) = a ubiquinol + NAD(+) + 4 H(+)(out)
- NuoH, NADH:ubiquinone oxidoreductase subunit 1 (chain H) (COG1005; EC 7.1.1.2): A0U89_RS00985 (WP_070401784.1, 318 aa)
  a ubiquinone + NADH + 5 H(+)(in) = a ubiquinol + NAD(+) + 4 H(+)(out)
- NuoN, NADH:ubiquinone oxidoreductase subunit 2 (chain N) (COG1007; EC 7.1.1.2): A0U89_RS01015 (WP_070401789.1, 485 aa)
  a ubiquinone + NADH + 5 H(+)(in) = a ubiquinol + NAD(+) + 4 H(+)(out)
- NuoM, NADH:ubiquinone oxidoreductase subunit 4 (chain M) (COG1008; EC 7.1.1.2): A0U89_RS01010 (WP_070401788.1, 493 aa), A0U89_RS01490 (WP_147061221.1, 492 aa)
  a ubiquinone + NADH + 5 H(+)(in) = a ubiquinol + NAD(+) + 4 H(+)(out)
- NuoL, Membrane H+-translocase/NADH:ubiquinone oxidoreductase subunit 5 (chain L)/Multisubunit Na+/H+ antiporter, MnhA subunit (COG1009; EC 7.1.1.2): A0U89_RS01005 (WP_070401787.1, 612 aa), A0U89_RS01485 (WP_070401858.1, 625 aa)
  a ubiquinone + NADH + 5 H(+)(in) = a ubiquinol + NAD(+) + 4 H(+)(out)
- NuoG, NADH dehydrogenase/NADH:ubiquinone oxidoreductase 75 kD subunit (chain G) (COG1034; EC 7.1.1.2): A0U89_RS00980 (WP_070401783.1, 906 aa)
  a ubiquinone + NADH + 5 H(+)(in) = a ubiquinol + NAD(+) + 4 H(+)(out)
- NuoI, Formate hydrogenlyase subunit 6/NADH:ubiquinone oxidoreductase 23 kD subunit (chain I) (COG1143; EC 7.1.1.2): A0U89_RS00990 (WP_070401785.1, 170 aa)
  a ubiquinone + NADH + 5 H(+)(in) = a ubiquinol + NAD(+) + 4 H(+)(out)
- NuoF, NADH:ubiquinone oxidoreductase, NADH-binding 51 kD subunit (chain F) (COG1894; EC 7.1.1.2): A0U89_RS00975 (WP_035978883.1, 438 aa)
  a ubiquinone + NADH + 5 H(+)(in) = a ubiquinol + NAD(+) + 4 H(+)(out)
- NuoE, NADH:ubiquinone oxidoreductase 24 kD subunit (chain E) (COG1905; EC 7.1.1.2): A0U89_RS00970 (WP_070401782.1, 169 aa)
  a ubiquinone + NADH + 5 H(+)(in) = a ubiquinol + NAD(+) + 4 H(+)(out)
Not found in this genome: NuoD (COG0649), NuoC (COG0852), NDUFA12 (COG3761)
